Isopentenyl diphosphate biosynthesis via DXP pathway in Mucilaginibacter gotjawali

Class: Isoprenoid biosynthesis. Proteins placed by automatic annotation (unreviewed entries).

Sub-pathway: isopentenyl diphosphate from 1-deoxy-D-xylulose 5-phosphate
Step 1 of 6: 1-deoxy-D-xylulose-5-phosphate reductoisomerase (EC 1.1.1.267). Genes: dxr (MgSA37_02302, A0A110B2N3), dxr (FHS11_000270, A0A839S7V7)
  2-C-methyl-D-erythritol 4-phosphate + NADP(+) = 1-deoxy-D-xylulose 5-phosphate + NADPH + H(+) [RHEA:13717]
Step 2 of 6: 2-C-methyl-D-erythritol 4-phosphate cytidylyltransferase (EC 2.7.7.60). Genes: ispD1 (MgSA37_03389, A0A110B3X9)
  2-C-methyl-D-erythritol 4-phosphate + CTP + H(+) = 4-CDP-2-C-methyl-D-erythritol + diphosphate [RHEA:13429]
Step 3 of 6: 4-(cytidine 5'-diphospho)-2-C-methyl-D-erythritol kinase (EC 2.7.1.148). Genes: ispE (MgSA37_03446, A0A0X8X444)
  4-CDP-2-C-methyl-D-erythritol + ATP = 4-CDP-2-C-methyl-D-erythritol 2-phosphate + ADP + H(+) [RHEA:18437]
Step 4 of 6: 2-C-methyl-D-erythritol 2,4-cyclodiphosphate synthase (EC 4.6.1.12). Genes: ispF (MgSA37_04439, A0A0X8X5W2)
  4-CDP-2-C-methyl-D-erythritol 2-phosphate = 2-C-methyl-D-erythritol 2,4-cyclic diphosphate + CMP [RHEA:23864]
Step 5 of 6: (E)-4-hydroxy-3-methylbut-2-enyl-diphosphate synthase (flavodoxin) (EC 1.17.7.3); (E)-4-hydroxy-3-methylbut-2-enyl-diphosphate synthase (ferredoxin) (EC 1.17.7.1). Genes: ispG (FHS11_005352, A0A839SMU0)
  (2E)-4-hydroxy-3-methylbut-2-enyl diphosphate + oxidized [flavodoxin] + H2O + 2 H(+) = 2-C-methyl-D-erythritol 2,4-cyclic diphosphate + reduced [flavodoxin] [RHEA:43604]
  (2E)-4-hydroxy-3-methylbut-2-enyl diphosphate + 2 oxidized [2Fe-2S]-[ferredoxin] + H2O = 2-C-methyl-D-erythritol 2,4-cyclic diphosphate + 2 reduced [2Fe-2S]-[ferredoxin] + H(+) [RHEA:26119]

Not placed at a step:
Other members. Genes: ispF (FHS11_001556, A0A839SER9), ispE (FHS11_004043, A0A839SK14), ispD (FHS11_003989, A0A839SL05)
